Trehalose biosynthesis in Nocardioides jejuensis

Class: Glycan biosynthesis. Proteins placed by automatic annotation (unreviewed entries).

Member: trehalose-phosphatase (EC 3.1.3.12). Genes: otsB (EPD65_03685, A0A4R1CHT5)
  alpha,alpha-trehalose 6-phosphate + H2O = alpha,alpha-trehalose + phosphate [RHEA:23420]
